MapMan bin: RNA biosynthesis > RNA polymerase II-dependent transcription > transcription co-activation > SAGA complex > SPT recruitment module > component SPT20/ADA5
Species: Quercus lobata
Database: MapMan bin assignment (PLAZA 5.0)
Identifier: 15.3.4.3.3.3
Parent bin: RNA biosynthesis > RNA polymerase II-dependent transcription > transcription co-activation > SAGA complex > SPT recruitment module

Genes assigned to this bin (3):
- LOC115974748 (protein PHYTOCHROME-DEPENDENT LATE-FLOWERING-like)
- LOC115989372 (nuclear receptor coactivator)
- QL05p003384
